IMP biosynthesis via de novo pathway in Didymella exigua CBS 183.55

Class: Purine metabolism. Proteins placed by automatic annotation (unreviewed entries).

Sub-pathway: N(1)-(5-phospho-D-ribosyl)glycinamide from 5-phospho-alpha-D-ribose 1-diphosphate
Step 1 of 2: amidophosphoribosyltransferase (EC 2.4.2.14). Genes: M421DRAFT_419965 (A0A6A5RVU2)
  5-phospho-beta-D-ribosylamine + L-glutamate + diphosphate = 5-phospho-alpha-D-ribose 1-diphosphate + L-glutamine + H2O [RHEA:14905]

Sub-pathway: N(2)-formyl-N(1)-(5-phospho-D-ribosyl)glycinamide from N(1)-(5-phospho-D-ribosyl)glycinamide (10-formyl THF route)
Step 1 of 1: phosphoribosylglycinamide formyltransferase 1 (EC 2.1.2.2). Genes: M421DRAFT_423473 (A0A6A5RDW5)
  N(1)-(5-phospho-beta-D-ribosyl)glycinamide + (6R)-10-formyltetrahydrofolate = N(2)-formyl-N(1)-(5-phospho-beta-D-ribosyl)glycinamide + (6S)-5,6,7,8-tetrahydrofolate + H(+) [RHEA:15053]

Sub-pathway: 5-amino-1-(5-phospho-D-ribosyl)imidazole from N(2)-formyl-N(1)-(5-phospho-D-ribosyl)glycinamide
Step 1 of 2: phosphoribosylformylglycinamidine synthase (EC 6.3.5.3). Genes: M421DRAFT_420802 (A0A6A5RMM3)
  N(2)-formyl-N(1)-(5-phospho-beta-D-ribosyl)glycinamide + L-glutamine + ATP + H2O = 2-formamido-N(1)-(5-O-phospho-beta-D-ribosyl)acetamidine + L-glutamate + ADP + phosphate + H(+) [RHEA:17129]
Step 2 of 2: phosphoribosylformylglycinamidine cyclo-ligase (EC 6.3.3.1). Genes: M421DRAFT_195903 (A0A6A5RYE2)
  2-formamido-N(1)-(5-O-phospho-beta-D-ribosyl)acetamidine + ATP = 5-amino-1-(5-phospho-beta-D-ribosyl)imidazole + ADP + phosphate + H(+) [RHEA:23032]

Sub-pathway: 5-amino-1-(5-phospho-D-ribosyl)imidazole-4-carboxylate from 5-amino-1-(5-phospho-D-ribosyl)imidazole (carboxylase route)
Step 1 of 1: phosphoribosylaminoimidazole carboxylase (EC 4.1.1.21). Genes: M421DRAFT_89984 (A0A6A5RWP3)
  5-amino-1-(5-phospho-D-ribosyl)imidazole-4-carboxylate + H(+) = 5-amino-1-(5-phospho-beta-D-ribosyl)imidazole + CO2 [RHEA:10792]

Sub-pathway: 5-amino-1-(5-phospho-D-ribosyl)imidazole-4-carboxamide from 5-amino-1-(5-phospho-D-ribosyl)imidazole-4-carboxylate
Step 2 of 2: adenylosuccinate lyase (EC 4.3.2.2). Genes: M421DRAFT_59403 (A0A6A5RQ61)
  (2S)-2-[5-amino-1-(5-phospho-beta-D-ribosyl)imidazole-4-carboxamido]succinate = 5-amino-1-(5-phospho-beta-D-ribosyl)imidazole-4-carboxamide + fumarate [RHEA:23920]
  N(6)-(1,2-dicarboxyethyl)-AMP = fumarate + AMP [RHEA:16853]

Not placed at a step:
Member: homoserine kinase (EC 2.7.1.39). Genes: M421DRAFT_56523 (A0A6A5S0N6)
  L-homoserine + ATP = O-phospho-L-homoserine + ADP + H(+) [RHEA:13985]
Other members. Genes: M421DRAFT_422425 (A0A6A5REX8), M421DRAFT_415377 (A0A6A5S4G6)
